Coenzyme A biosynthesis in Candidatus Borkfalkia ceftriaxoniphila

Class: Cofactor biosynthesis. Proteins placed by automatic annotation (unreviewed entries).

Sub-pathway: CoA from (R)-pantothenate
Step 1 of 5: pantothenate kinase (EC 2.7.1.33). Genes: coaX (ESZ91_10295, A0A4Q2K7H4)
  (R)-pantothenate + ATP = (R)-4'-phosphopantothenate + ADP + H(+) [RHEA:16373]
Step 4 of 5: pantetheine-phosphate adenylyltransferase (EC 2.7.7.3). Genes: coaD (ESZ91_10520, A0A4Q2K7M8)
  (R)-4'-phosphopantetheine + ATP + H(+) = 3'-dephospho-CoA + diphosphate [RHEA:19801]
Step 5 of 5: dephospho-CoA kinase (EC 2.7.1.24). Genes: coaE (ESZ91_11325, A0A4Q2K7N5)
  3'-dephospho-CoA + ATP = ADP + CoA + H(+) [RHEA:18245]
